One subsystem of EMBL GEMs Brevibacterium sandarakinum DSM 22082, a genome-scale metabolic model of Brevibacterium sandarakinum DSM 22082: 3 reactions and 6 genes.
The model file names no subsystems; reactions are grouped by the subsystem or pathway that their identifiers have in BiGG, VMH, KEGG or MetaCyc, so a group may be only a fragment of its pathway.

reaction | equation | compartment | EC | gene rule | PMID
Alcohol dehydrogenase  glycerol  NADP | D-Glyceraldehyde + H+ + Nicotinamide adenine dinucleotide phosphate - reduced -> Glycerol + Nicotinamide adenine dinucleotide phosphate | cytosol | 1.1.1.72 | WP_092103650.1 or WP_092104692.1 or WP_092106472.1 | -
Dihydroxyacetone kinase | ATP + Dihydroxyacetone -> ADP + Dihydroxyacetone phosphate + H+ | cytosol | 2.7.1.29 | WP_092106799.1 | -
D-Glyceraldehyde dehydrogenase | D-Glyceraldehyde + H2O + Nicotinamide adenine dinucleotide -> (R)-Glycerate + 2 H+ + Nicotinamide adenine dinucleotide - reduced | cytosol | 1.2.1.3 | WP_092103474.1 or WP_092106156.1 | -

Genes: WP_092103650.1, WP_092104692.1, WP_092106472.1, WP_092106799.1, WP_092103474.1, WP_092106156.1

Subsystem: Glycerolipid metabolism